GMP biosynthesis in Sideroxydans lithotrophicus ES-1

Class: Purine metabolism. Proteins placed by automatic annotation (unreviewed entries).

Sub-pathway: GMP from XMP (L-Gln route)
Step 1 of 1: GMP synthase (glutamine-hydrolyzing) (EC 6.3.5.2). Genes: guaA (Slit_1466, D5CRW7)
  XMP + L-glutamine + ATP + H2O = GMP + L-glutamate + AMP + diphosphate + 2 H(+) [RHEA:11680]
